Pathway: DNA replication - Mannheimia varigena USDA-ARS-USMARC-1312
KEGG pathway mvg03030
Organism: Mannheimia varigena USDA-ARS-USMARC-1312 (Prokaryotes > Bacteria > other Gammaproteobacteria > Mannheimia)
Derived from the reference map by orthology, which does not show that the pathway is active here.
Class: Genetic Information Processing > Replication and repair

[Genes]
X874_5320: DNA polymerase III, epsilon subunit [K02342; EC 2.7.7.7]
X874_14170: DNA polymerase III subunit alpha [K02337; EC 2.7.7.7]
X874_7290: DNA polymerase III subunit gamma/tau [K02343; EC 2.7.7.7]
X874_18080: DNA polymerase III subunit delta [K02341; EC 2.7.7.7]
X874_8190: DNA polymerase III subunit delta [K02340; EC 2.7.7.7]
X874_16780: DNA polymerase III psi subunit protein [K02344; EC 2.7.7.7]
X874_16580: DNA polymerase III subunit chi [K02339; EC 2.7.7.7]
X874_15710: DNA polymerase III subunit beta [K02338; EC 2.7.7.7]
X874_10650: Replicative DNA helicase [K02314; EC 5.6.2.3]
X874_3190: DNA primase [K02316; EC 2.7.7.101]
X874_8560: Single-stranded DNA-binding protein [K03111]
X874_12130: Ribonuclease HI [K03469; EC 3.1.26.4]
X874_15950: Ribonuclease HII [K03470; EC 3.1.26.4]
X874_11260: DNA polymerase I (POL I) [K02335; EC 2.7.7.7]
X874_5720: DNA ligase [K01972; EC 6.5.1.2]
